Organism: Caenorhabditis brenneri. Proteins placed by automatic annotation (unreviewed entries).

Sub-pathway: S-adenosylmethioninamine from S-adenosyl-L-methionine
Step 1 of 1: adenosylmethionine decarboxylase (EC 4.1.1.50). Genes: CAEBREN_00164 (G0MJA0)
  S-adenosyl-L-methionine + H(+) = S-adenosyl 3-(methylsulfanyl)propylamine + CO2 [RHEA:15981]

Pathway: S-adenosylmethioninamine biosynthesis (amine and polyamine biosynthesis) in Caenorhabditis brenneri.
